Organism: Lactuca sativa
Source: MapMan bin assignment (PLAZA 5.0)

Genes assigned to this bin (2):
- Lsat_1_v5_gn_4_110821
- Lsat_1_v5_gn_4_110981

MapMan bin: Cell wall organisation > pectin > modification and degradation > pectin lyase
Identifier: 21.3.5.3
Parent bin: Cell wall organisation > pectin > modification and degradation
